Organism: Davidia involucrata
Source: MapMan bin assignment (PLAZA 5.0)

Genes assigned to this bin (10):
Dinv12641, Dinv16398, Dinv17425, Dinv19160, Dinv22771, Dinv27115, Dinv29801, Dinv33833, Dinv34062, Dinv34937

MapMan bin: RNA processing > mRNA sequestration > mRNA endoribonuclease (G3BP)
Identifier: 16.8.1
Parent bin: RNA processing > mRNA sequestration
